Organism: Aquilegia coerulea
Source: AcoeruleaCyc enzyme list, placed on PMN pathways by enzyme name (computationally predicted pathway/genome database)

Steps:
1. L-aspartate + ATP => L-aspartyl-4-phosphate + ADP (EC 2.7.2.4)
   enzyme: aspartate kinase, encoded by Aqcoe1G123200, Aqcoe3G094600
2. L-aspartyl-4-phosphate + NADPH + H+ <=> L-aspartate 4-semialdehyde + phosphate + NADP+ (EC 1.2.1.11)
   enzyme: aspartate-semialdehyde dehydrogenase, encoded by Aqcoe0571s0001, Aqcoe6G189800, Aqcoe6G189400
3. L-aspartate 4-semialdehyde + NAD(P)H + H+ => L-homoserine + NAD(P)+ (EC 1.1.1.3)
   enzyme: homoserine dehydrogenase, encoded by Aqcoe5G097000, Aqcoe3G094600
4. L-homoserine + ATP => H+ + O-phospho-L-homoserine + ADP (EC 2.7.1.39)
   enzyme: homoserine kinase, encoded by Aqcoe1G190100
5. L-cysteine + O-phospho-L-homoserine => L-cystathionine + phosphate (EC 2.5.1.48)
   no enzyme is linked to this step in the database
6. L-cystathionine => 2-aminoprop-2-enoate + L-homocysteine (EC 4.4.1.8)
   no enzyme is linked to this step in the database
7. 2-aminoprop-2-enoate => 2-iminopropanoate (spontaneous)
8. 2-iminopropanoate + H2O => pyruvate + ammonium (EC 3.5.99.10; spontaneous)
   enzyme: 2-iminopropanoate deaminase, encoded by Aqcoe4G224000, Aqcoe7G215500
9. 5-methyltetrahydropteroyl tri-L-glutamate + L-homocysteine => tetrahydropteroyl tri-L-glutamate + L-methionine (EC 2.1.1.14)
   enzyme: cobalamin-independent homocysteine transmethylase, encoded by Aqcoe2G065700, Aqcoe2G065400, Aqcoe3G089200
   follows step 6
10. pyruvate + L-aspartate 4-semialdehyde => (2S,4S)-4-hydroxy-2,3,4,5-tetrahydrodipicolinate + H2O + H+ (EC 4.3.3.7)
   enzyme: 4-hydroxy-tetrahydrodipicolinate synthase, encoded by Aqcoe7G063900, Aqcoe7G343400
   follows step 2
11. (2S,4S)-4-hydroxy-2,3,4,5-tetrahydrodipicolinate + NAD(P)H + H+ => (S)-2,3,4,5-tetrahydrodipicolinate + NAD(P)+ + H2O (EC 1.17.1.8)
   enzyme: 4-hydroxy-tetrahydrodipicolinate reductase, encoded by Aqcoe2G313200, Aqcoe7G046900
12. (S)-2,3,4,5-tetrahydrodipicolinate + L-glutamate + H2O + H+ <=> L,L-diaminopimelate + 2-oxoglutarate (EC 2.6.1.83)
   enzyme: L,L-diaminopimelate aminotransferase, encoded by Aqcoe1G389600, Aqcoe6G056100
13. L,L-diaminopimelate => meso-diaminopimelate (EC 5.1.1.7)
   enzyme: diaminopimelate epimerase, encoded by Aqcoe1G472100
14. meso-diaminopimelate + H+ => L-lysine + CO2 (EC 4.1.1.20)
   enzyme: diaminopimelate decarboxylase, encoded by Aqcoe3G021500
15. O-phospho-L-homoserine + H2O => phosphate + L-threonine (EC 4.2.3.1)
   enzyme: threonine synthase, encoded by Aqcoe7G119500, Aqcoe7G065800
   follows step 4

Genes (22): Aqcoe1G123200, Aqcoe3G094600, Aqcoe0571s0001, Aqcoe6G189800, Aqcoe6G189400, Aqcoe5G097000, Aqcoe1G190100, Aqcoe4G224000, Aqcoe7G215500, Aqcoe2G065700, Aqcoe2G065400, Aqcoe3G089200, Aqcoe7G063900, Aqcoe7G343400, Aqcoe2G313200, Aqcoe7G046900, Aqcoe1G389600, Aqcoe6G056100, Aqcoe1G472100, Aqcoe3G021500, Aqcoe7G119500, Aqcoe7G065800

The pathway described above is: superpathway of L-lysine, L-threonine and L-methionine biosynthesis II

Identifier: PWY-724
Pathway class: Amino Acid Biosynthesis
Sub-pathways: L-lysine biosynthesis VI; L-homoserine biosynthesis; L-methionine biosynthesis II (plants); L-threonine biosynthesis
Evidence in the reference record: computational

Summary (from the reference record of this pathway):
Summary from MetaCyc: Unlike the microbial aspartate superpathway where O-succinyl-homoserine is the intermediate for methionine biosynthesis from homoserine whereas O-phospho-homoserine is the intermediate for threonine biosynthesis (see superpathway of L-lysine, L-threonine and L-methionine biosynthesis I), plants utilize O-phospho-homoserine for the synthesis of both methionine and threonine. Thus in the plant aspartate superpathway O-phospho-homoserine is the branching point for methione and threonine biosynthesis, whereas in the microbial super pathway homoserine is the branching point.
